One subsystem of EMBL GEMs Oscillatoria acuminata PCC 6304, a genome-scale metabolic model of Oscillatoria acuminata PCC 6304: 45 reactions and 53 genes.
The model file names no subsystems; reactions are grouped by the subsystem or pathway that their identifiers have in BiGG, VMH, KEGG or MetaCyc, so a group may be only a fragment of its pathway.

- 4-Hydroxy-L-threonine [extracellular space] <=> 4-Hydroxy-L-threonine [periplasm]. 4-hydroxy-L-threonine transport, no gene assigned.
- Adenosine [extracellular space] + H+ [extracellular space] => Adenosine [cytosol] + H+ [cytosol]. Adenosine transport in via proton symport, encoded by WP_015150795.1.
- ATP [cytosol] + H2O [cytosol] + L-Arabinose [extracellular space] => ADP [cytosol] + L-Arabinose [cytosol] + H+ [cytosol] + Phosphate [cytosol]. L-arabinose transport via ABC system (EC 3.6.3.17), encoded by WP_015148578.1.
- ATP [cytosol] + Calcium [cytosol] + H2O [cytosol] => ADP [cytosol] + H+ [cytosol] + Phosphate [cytosol] + Calcium [extracellular space]. Calcium efflux  via ABC system (EC 3.6.3, 3.6.3.8), encoded by WP_052315805.1.
- Cadmium [cytosol] + H+ [extracellular space] + Potassium [extracellular space] => H+ [cytosol] + Potassium [cytosol] + Cadmium [extracellular space]. Cadminum transport out via antiport, no gene assigned.
- ATP [cytosol] + H2O [cytosol] + Choline [extracellular space] => ADP [cytosol] + Choline [cytosol] + H+ [cytosol] + Phosphate [cytosol]. Choline transport via ABC system, encoded by (WP_015148450.1 and WP_015148451.1) or (WP_015148450.1 and WP_015148451.1 and WP_015148452.1).
- ATP [cytosol] + H2O [cytosol] + Choline sulfate [extracellular space] => ADP [cytosol] + H+ [cytosol] + Phosphate [cytosol] + Choline sulfate [cytosol]. Choline sulfate transport in via ABC system, encoded by WP_015148450.1 and WP_015148451.1 and WP_015148452.1.
- Citrate [extracellular space] + H+ [extracellular space] + Nickel [extracellular space] => Citrate [cytosol] + H+ [cytosol] + Nickel [cytosol]. Citrate transport in via Ni complex, no gene assigned.
- Co2+ [cytosol] <=> Co2+ [extracellular space]. Cobalt (Co+2) transport via diffusion (extracellular to cytoplasm), encoded by WP_015147661.1.
- H+ [extracellular space] + Chromate [cytosol] => H+ [cytosol] + Chromate [extracellular space]. Chromate transport out via proton antiport, encoded by WP_015146441.1.
- ATP [cytosol] + Cu2+ [cytosol] + H2O [cytosol] => ADP [cytosol] + H+ [cytosol] + Phosphate [cytosol] + Cu2+ [extracellular space]. Copper export via ATPase (EC 3.6.3.4), encoded by WP_015149581.1 or WP_015151389.1.
- Cytidine [extracellular space] + H+ [extracellular space] => Cytidine [cytosol] + H+ [cytosol]. Cytidine transport in via proton symport, encoded by WP_015150795.1.
- D-Alanine [extracellular space] + H+ [extracellular space] <=> D-Alanine [cytosol] + H+ [cytosol]. D-alanine transport via proton symport, encoded by WP_015148511.1.
- Dodecanoate (n-C12:0) [periplasm] + H+ [periplasm] => Dodecanoate (n-C12:0) [cytosol] + H+ [cytosol]. Dodecanoate transport via proton symport, no gene assigned.
- H+ [extracellular space] + D-Serine [extracellular space] <=> H+ [cytosol] + D-Serine [cytosol]. D-serine transport via proton symport, encoded by WP_015148511.1.
- ATP [cytosol] + H2O [cytosol] + Fe2+ [extracellular space] => ADP [cytosol] + Fe2+ [cytosol] + H+ [cytosol] + Phosphate [cytosol]. Iron (II) transport via ABC system, encoded by WP_015149578.1.
- D-Fructose [periplasm] + H+ [periplasm] => D-Fructose [cytosol] + H+ [cytosol]. D-fructose transport in via proton symport (periplasm), encoded by WP_015150780.1.
- Fumarate [extracellular space] + H+ [extracellular space] <=> Fumarate [cytosol] + H+ [cytosol]. Fumarate reversible transport via symport, encoded by WP_015147696.1.
- Phosphoenolpyruvate [cytosol] + Galactitol [extracellular space] => Galactitol 1-phosphate [cytosol] + Pyruvate [cytosol]. Galactitol transport via PEP:Pyr PTS, no gene assigned.
- Glycine betaine [extracellular space] + H+ [extracellular space] <=> Glycine betaine [cytosol] + H+ [cytosol]. Glycine betaine transport via proton symport, reversible, no gene assigned.
- ATP [cytosol] + H2O [cytosol] + Glycerol 3-phosphate [extracellular space] => ADP [cytosol] + Glycerol 3-phosphate [cytosol] + H+ [cytosol] + Phosphate [cytosol]. Sn-Glycerol 3-phosphate transport via ABC system (EC 3.6.3.20), encoded by WP_015147468.1 and WP_015150383.1 and WP_015151777.1.
- H+ [periplasm] + Hexadecanoate (n-C16:0) [periplasm] => H+ [cytosol] + Hexadecanoate (n-C16:0) [cytosol]. Hexadecanoate transport via proton symport, encoded by WP_015146988.1.
- H+ [extracellular space] + 4-Hydroxyphenylacetate [extracellular space] <=> H+ [cytosol] + 4-Hydroxyphenylacetate [cytosol]. Ydroxyphenylacetate transport in via proton symporter, no gene assigned.
- Indole 3 acetaldehyde [cytosol] <=> Indole 3 acetaldehyde [extracellular space]. Indoleacetaldehyde transport  extracellular, no gene assigned.
- Potassium [extracellular space] => Potassium [cytosol]. Potassium transport via uniport (facilitated diffusion), encoded by WP_015151753.1 or (WP_015150911.1 and WP_015150912.1).
- H+ [extracellular space] + L-Malate [extracellular space] <=> H+ [cytosol] + L-Malate [cytosol]. L malate reversible transport via proton symport, encoded by WP_015147696.1.
- ATP [cytosol] + H2O [cytosol] + Maltoheptaose [extracellular space] => ADP [cytosol] + H+ [cytosol] + Maltoheptaose [cytosol] + Phosphate [cytosol]. MALTHPabc, no gene assigned.
- Magnesium [extracellular space] => Magnesium [cytosol]. Magnesium transport in/out via permease (no H+), encoded by WP_015147661.1.
- ATP [cytosol] + H2O [cytosol] + Methanesulfonate [extracellular space] => ADP [cytosol] + H+ [cytosol] + Methanesulfonate [cytosol] + Phosphate [cytosol]. Methanesulfonate transport via ABC system, encoded by WP_015146453.1 and WP_015148498.1 and WP_015152024.1.
- 3 H+ [cytosol] + H2O [cytosol] + Nicotinamide adenine dinucleotide phosphate - reduced [cytosol] + CO2 [periplasm] + Plastoquinone [periplasm] => Bicarbonate [cytosol] + Nicotinamide adenine dinucleotide phosphate [cytosol] + 3 H+ [periplasm] + Plastoquinol [periplasm]. Active co2 transporter facilitator (periplasm), encoded by WP_015147955.1 and WP_015148312.1 and WP_015148813.1 and WP_015148969.1 and WP_015149224.1 and WP_015149225.1 and WP_015149226.1 and WP_015149227.1 and WP_015150128.1 and WP_015150173.1 and WP_015150276.1 and WP_015150277.1 and WP_015150278.1 and WP_015150623.1 and WP_015151975.1 and WP_015151976.1 and WP_015151977.1.
- H+ [periplasm] + Ammonium [periplasm] => H+ [cytosol] + Ammonium [cytosol]. Ammonia ireversible transport (periplasm), encoded by WP_015150931.1 or WP_044196079.1.
- H+ [extracellular space] + Nitrate [extracellular space] => H+ [cytosol] + Nitrate [cytosol]. Nitrate transport in via proton symport, encoded by WP_015152059.1.
- Nitrite [cytosol] + Nitrate [extracellular space] => Nitrate [cytosol] + Nitrite [extracellular space]. Nitrate transport in via nitrite antiport, encoded by WP_015152059.1.
- H+ [periplasm] + Undecaprenyl diphosphate galactose-rhamnose-mannose-abequose-acetyl [cytosol] => H+ [cytosol] + Undecaprenyl diphosphate galactose-rhamnose-mannose-abequose-acetyl [periplasm]. O-antigen unit (O5) translocase, no gene assigned.
- Undecaprenyl diphosphate galactose-rhamnose-mannose-abequose-acetyl [periplasm] => Undecaprenyl diphosphate galactose-rhamnose-mannose-abequose-acetyl [extracellular space]. O-antigen unit (O5) translocase, no gene assigned.
- H+ [periplasm] + Octadecanoate (n-C18:0) [periplasm] => H+ [cytosol] + Octadecanoate (n-C18:0) [cytosol]. Octadecanoate transport via proton symport, no gene assigned.
- H+ [periplasm] + Octadecenoate (n-C18:1) [periplasm] => H+ [cytosol] + Octadecenoate (n-C18:1) [cytosol]. Octadecenoate transport via proton symport, no gene assigned.
- ATP [cytosol] + H2O [cytosol] + Phosphate [extracellular space] => ADP [cytosol] + H+ [cytosol] + 2 Phosphate [cytosol]. Phosphate transport via ABC system (EC 3.6.3.27), encoded by WP_015149028.1 or WP_015149037.1.
- ATP [cytosol] + H2O [cytosol] + L-Proline [extracellular space] => ADP [cytosol] + H+ [cytosol] + Phosphate [cytosol] + L-Proline [cytosol]. L-proline transport via ABC system, encoded by WP_015148450.1 and WP_015148451.1.
- ATP [cytosol] + H2O [cytosol] + Putrescine [extracellular space] => ADP [cytosol] + H+ [cytosol] + Phosphate [cytosol] + Putrescine [cytosol]. Putrescine transport via ABC system (EC 3.6.3.31), encoded by WP_015147372.1 and WP_015147373.1 and WP_015147846.1 and WP_044194531.1.
- H+ [extracellular space] + Sulfate [extracellular space] => H+ [cytosol] + Sulfate [cytosol]. Sulfate transport in via proton symport, encoded by WP_015148682.1 or WP_083896838.1 or WP_083896893.1.
- ATP [cytosol] + H2O [cytosol] + Spermidine [extracellular space] => ADP [cytosol] + H+ [cytosol] + Phosphate [cytosol] + Spermidine [cytosol]. Spermidine transport via ABC system (EC 3.6.3.31), encoded by WP_015147372.1 and WP_015147373.1 and WP_015147846.1 and WP_044194531.1.
- Sulfur [extracellular space] <=> Sulfur [cytosol]. Sulfur diffusion, spontaneous (no gene).
- H+ [extracellular space] + Thymidine [extracellular space] => H+ [cytosol] + Thymidine [cytosol]. Thymidine transport in via proton symport, encoded by WP_015150795.1.
- H+ [periplasm] + Tetradecanoate (n-C14:0) [periplasm] => H+ [cytosol] + Tetradecanoate (n-C14:0) [cytosol]. Tetradecanoate transport via proton symport, no gene assigned.

Subsystem: Transport